Urate degradation in Paracoccus contaminans

Class: Purine metabolism. Proteins placed by automatic annotation (unreviewed entries).

Other members. Genes: B0A89_06800 (A0A1W6CWZ9)
